Proline biosynthesis in Halanaeroarchaeum sulfurireducens HSR2

Genome GCF_001011115.1 (Euryarchaeota); 4 of 4 orthologous groups present.

- ProB, Glutamate 5-kinase (COG0263; EC 2.7.2.11): HLASF_RS06685 (WP_050048580.1, 281 aa)
- ProA, Gamma-glutamyl phosphate reductase (COG0014; EC 1.2.1.41): HLASF_RS06690 (WP_050048581.1, 443 aa)
- ProC, Pyrroline-5-carboxylate reductase (COG0345; EC 1.5.1.2): HLASF_RS06680 (WP_050048579.1, 257 aa)
- OCDMu, Ornithine cyclodeaminase (COG2423; EC 4.3.1.12): HLASF_RS05235 (WP_050048309.1, 333 aa), HLASF_RS05620 (WP_050048382.1, 326 aa), HLASF_RS09905 (WP_050049159.1, 331 aa)
